Lipid metabolism > fatty acid biosynthesis > citrate shuttle > MPC pyruvate carrier complex > component MPC1
Carpinus fangiana, MapMan bin assignment (PLAZA 5.0)

Identifier: 5.1.1.5.1
Parent bin: Lipid metabolism > fatty acid biosynthesis > citrate shuttle > MPC pyruvate carrier complex

Genes assigned to this bin (1):
- Cfa018864
